MapMan bin: Protein biosynthesis > organelle machinery > mitochondrial ribosome biogenesis > large ribosomal subunit proteome > component mL43
Species: Marchantia polymorpha
Database: MapMan bin assignment (MapMan store resource 538)
Identifier: 17.6.1.2.33
Parent bin: Protein biosynthesis > organelle machinery > mitochondrial ribosome biogenesis > large ribosomal subunit proteome

Genes assigned to this bin (1):
- mapoly0027s0066
